Oxidative Phosphorylation in Desulfoluna spongiiphila AA1
Subsystem of EMBL GEMs Desulfoluna spongiiphila AA1, a genome-scale metabolic model of Desulfoluna spongiiphila AA1. It holds 16 reactions and 12 genes.
The model file names no subsystems; reactions are grouped by the subsystem or pathway that their identifiers have in BiGG, VMH, KEGG or MetaCyc, so a group may be only a fragment of its pathway.

1. Glycerol-3-phosphate dehydrogenase (ubiquinone-8) (G3PD5)
   Glycerol 3-phosphate + Ubiquinone-8 => Dihydroxyacetone phosphate + Ubiquinol-8  (cytosol)
   Genes: WP_092210110.1

2. Glycerol-3-phosphate dehydrogenase (menaquinone-8) (G3PD6)
   Glycerol 3-phosphate + Menaquinone 8 => Dihydroxyacetone phosphate + Menaquinol 8  (cytosol)
   Genes: WP_092210110.1

3. L-Lactate dehydrogenase (ubiquinone) (L_LACD2), EC 1.1.2.3
   L-Lactate + Ubiquinone-8 => Pyruvate + Ubiquinol-8  (cytosol)
   Genes: WP_092215794.1 or (WP_092211756.1 and WP_092213683.1 and WP_092213685.1) or (WP_092213681.1 and WP_092213683.1 and WP_092213685.1)

4. L-Lactate dehydrogenase (menaquinone) (L_LACD3), EC 1.1.2.3
   L-Lactate + Menaquinone 8 => Menaquinol 8 + Pyruvate  (cytosol)
   Genes: WP_092215794.1 or (WP_092211756.1 and WP_092213683.1 and WP_092213685.1) or (WP_092213681.1 and WP_092213683.1 and WP_092213685.1)

5. NADH dehydrogenase (menaquinone-8 & 0 protons) (NADH10)
   H+ + Menaquinone 8 + Nicotinamide adenine dinucleotide - reduced => Menaquinol 8 + Nicotinamide adenine dinucleotide  (cytosol)
   Genes: WP_092208274.1

6. NADH dehydrogenase (ubiquinone-8 ) (NADH5)
   H+ + Nicotinamide adenine dinucleotide - reduced + Ubiquinone-8 => Nicotinamide adenine dinucleotide + Ubiquinol-8  (cytosol)
   Genes: WP_092208274.1

7. NAD transhydrogenase (NADTRHD), EC 1.6.1.3
   Nicotinamide adenine dinucleotide + Nicotinamide adenine dinucleotide phosphate - reduced => Nicotinamide adenine dinucleotide - reduced + Nicotinamide adenine dinucleotide phosphate  (cytosol)
   Genes: WP_092212592.1 and WP_092212594.1

8. Nitrite Reductase (NADH) (NTRIR2x), EC 1.7.1.4
   5 H+ + 3 Nicotinamide adenine dinucleotide - reduced + Nitrite => 2 H2O + 3 Nicotinamide adenine dinucleotide + Ammonium  (cytosol)
   Genes: WP_092212560.1

9. NAD(P) transhydrogenase (THD2), EC 1.6.1.1
   Nicotinamide adenine dinucleotide - reduced [cytosol] + Nicotinamide adenine dinucleotide phosphate [cytosol] + 2 H+ [extracellular space] => 2 H+ [cytosol] + Nicotinamide adenine dinucleotide [cytosol] + Nicotinamide adenine dinucleotide phosphate - reduced [cytosol]
   Genes: WP_092212592.1 and WP_092212594.1

10. NAD(P) transhydrogenase (periplasm) (THD2pp), EC 1.6.1.1
   Nicotinamide adenine dinucleotide - reduced [cytosol] + Nicotinamide adenine dinucleotide phosphate [cytosol] + 2 H+ [periplasm] => 2 H+ [cytosol] + Nicotinamide adenine dinucleotide [cytosol] + Nicotinamide adenine dinucleotide phosphate - reduced [cytosol]
   Genes: WP_092212592.1 and WP_092212594.1

11. Thioredoxin reductase (NADPH) (TRDR), EC 1.8.1.9
   H+ + Nicotinamide adenine dinucleotide phosphate - reduced + Oxidized thioredoxin => Nicotinamide adenine dinucleotide phosphate + Reduced thioredoxin  (cytosol)
   Genes: WP_092209623.1 or WP_092214081.1

12. Dimethyl sulfoxide reductase (Demethylmenaquinol 8) (DMSOR2e)
   2-Demethylmenaquinol 8 [cytosol] + Dimethyl sulfoxide [extracellular space] => 2-Demethylmenaquinone 8 [cytosol] + Dimethyl sulfide [extracellular space] + H2O [extracellular space]

13. Glycerol-3-phosphate dehydrogenase (demethylmenaquinone-8) (G3PD7), EC 1.1.99.5
   2-Demethylmenaquinone 8 + Glycerol 3-phosphate => 2-Demethylmenaquinol 8 + Dihydroxyacetone phosphate  (cytosol)
   Genes: WP_092210110.1

14. Tetrathionate Dehydrogenase Demethylmenaquinol 8 periplasm (TETDHpp2)
   2-Demethylmenaquinol 8 [cytosol] + Tetrathionate [periplasm] => 2-Demethylmenaquinone 8 [cytosol] + 2 H+ [periplasm] + 2 Thiosulfate [periplasm]

15. NADH dehydrogenase (demethylmenaquinone-8 & 0 protons) (NADH9)
   2-Demethylmenaquinone 8 + H+ + Nicotinamide adenine dinucleotide - reduced => 2-Demethylmenaquinol 8 + Nicotinamide adenine dinucleotide  (cytosol)
   Genes: WP_092208274.1

16. Thiosulfate Dehydrogenase Demethylmenaquinol 8  periplasm (TSULDHpp2)
   2-Demethylmenaquinol 8 [cytosol] + 2 H+ [periplasm] + Thiosulfate [periplasm] => 2-Demethylmenaquinone 8 [cytosol] + 2 H+ [cytosol] + Hydrogen sulfide [periplasm] + Sulfite [periplasm]